EMBL GEMs Nocardia cummidelens NBRC 100378: Oxidative Phosphorylation
Organism: Nocardia cummidelens NBRC 100378
17 reactions and 36 genes.
The model file names no subsystems; reactions are grouped by the subsystem or pathway that their identifiers have in BiGG, VMH, KEGG or MetaCyc, so a group may be only a fragment of its pathway.

- 2 H+ [cytosol] + 0.5 O2 [cytosol] + Ubiquinol-8 [cytosol] => H2O [cytosol] + Ubiquinone-8 [cytosol] + 2 H+ [extracellular space]. Cytochrome oxidase bd (ubiquinol-8: 2 protons), encoded by WP_063004822.1 and WP_063004823.1 and WP_084465540.1 and WP_084465541.1.
- Formate [cytosol] + 3 H+ [cytosol] + Ubiquinone-8 [cytosol] => CO2 [cytosol] + Ubiquinol-8 [cytosol] + 2 H+ [extracellular space]. Formate dehydrogenase (quinone-8: 2 protons) (EC 1.2.2.1), encoded by WP_063006483.1.
- Ubiquinone-8 [cytosol] + D-Glucose [periplasm] + H2O [periplasm] => Ubiquinol-8 [cytosol] + D-Gluconate [periplasm] + H+ [periplasm]. Glucose dehydrogenase (ubiquinone-8 as acceptor) (periplasm), encoded by WP_063003780.1.
- L-Lactate + Ubiquinone-8 => Pyruvate + Ubiquinol-8 in the cytosol. L-Lactate dehydrogenase (ubiquinone) (EC 1.1.2.3), encoded by WP_056812708.1 or WP_063005808.1.
- H+ + NADH + Ubiquinone-8 => NAD+ + Ubiquinol-8 in the cytosol. NADH dehydrogenase (ubiquinone-8 ), encoded by WP_056810109.1 or WP_063005024.1 or WP_082843879.1.
- 2-Demethylmenaquinone 8 + H+ + NADH => 2-Demethylmenaquinol 8 + NAD+ in the cytosol. NADH dehydrogenase (demethylmenaquinone-8 & 0 protons), encoded by WP_063005024.1 or WP_082843879.1.
- H+ + NADPH + Ubiquinone-8 => NADP+ + Ubiquinol-8 in the cytosol. NADPH Quinone Reductase (Ubiquinone-8), encoded by WP_056821671.1 or WP_063915543.1.
- NAD+ + NADPH => NADH + NADP+ in the cytosol. NAD transhydrogenase (EC 1.6.1.3), encoded by WP_063004359.1 or (WP_056818014.1 and WP_056818017.1 and WP_063004902.1).
- 2 H+ [cytosol] + Nitrate [cytosol] + Ubiquinol-8 [cytosol] => H2O [cytosol] + Nitrite [cytosol] + Ubiquinone-8 [cytosol] + 2 H+ [extracellular space]. Nitrate reductase (Ubiquinol-8), encoded by WP_056812801.1 and WP_056812804.1 and WP_056812814.1 and narJ [WP_062983699_1].
- 5 H+ + 3 NADH + Nitrite => 2 H2O + 3 NAD+ + Ammonium in the cytosol. Nitrite Reductase (NADH) (EC 1.7.1.4), encoded by nirD [WP_056812868_1] and WP_056812871.1 and WP_056821398.1.
- H+ + NADPH + Ubiquinone => NADP+ + Ubiquinol in the cytosol. QRr, encoded by WP_063004666.1.
- H+ + NADPH + Oxidized thioredoxin => NADP+ + Reduced thioredoxin in the cytosol. Thioredoxin reductase (NADPH) (EC 1.8.1.9), encoded by WP_056822623.1 or WP_056824580.1 or WP_063004110.1 or WP_063005458.1.
- 2 H+ [cytosol] + 2 Ferricytochrome c [cytosol] + Ubiquinol [cytosol] => 2 H+ [extracellular space] + 2 Ferrocytochrome c C42H53FeN8O6S2 [cytosol] + Ubiquinone [cytosol]. CYO1a, encoded by WP_056816539.1 and WP_056816851.1 and WP_082844254.1.
- 0.5 O2 + 2 Ferrocytochrome c C42H53FeN8O6S2 => H2O + 2 Ferricytochrome c in the cytosol. CYO1b, encoded by WP_056810418.1 and ctaD [WP_056812289_1] and ctaE [WP_056816546_1] and WP_056816860.1.
- L-Lactate + Menaquinone 8 => Menaquinol 8 + Pyruvate in the cytosol. L-Lactate dehydrogenase (menaquinone) (EC 1.1.2.3), encoded by WP_056812708.1 or WP_063005808.1.
- 2 H+ [cytosol] + Menaquinol 8 [cytosol] + Nitrate [cytosol] => H2O [cytosol] + Menaquinone 8 [cytosol] + Nitrite [cytosol] + 2 H+ [extracellular space]. Nitrate reductase (Menaquinol-8), encoded by WP_056812801.1 and WP_056812804.1 and WP_056812814.1 and narJ [WP_062983699_1].
- H+ + Menaquinone 8 + NADH => Menaquinol 8 + NAD+ in the cytosol. NADH dehydrogenase (menaquinone-8 & 0 protons), encoded by WP_063005024.1 or WP_082843879.1.